L-homocysteine biosynthesis in Myotis davidii

Class: Amino-acid biosynthesis. Proteins placed by automatic annotation (unreviewed entries).

Sub-pathway: L-homocysteine from S-adenosyl-L-homocysteine
Step 1 of 1: adenosylhomocysteinase (EC 3.13.2.1). Genes: MDA_GLEAN10013077 (L5LE34), MDA_GLEAN10022771 (L5LW23), MDA_GLEAN10024735 (L5LZ76)
  S-adenosyl-L-homocysteine + H2O = L-homocysteine + adenosine [RHEA:21708]
